# RNA processing > pre-mRNA splicing > U2-type-intron-specific major spliceosome > U5 small nuclear ribonucleoprotein particle (snRNP) > protein factor (PRPF6/PRP1/STA1)

Organism: Medicago truncatula
Source: MapMan bin assignment (PLAZA 5.0)

Genes assigned to this bin (2):
- Medtr1g011710
- Medtr7g068630

Identifier: 16.2.1.4.5
Parent bin: RNA processing > pre-mRNA splicing > U2-type-intron-specific major spliceosome > U5 small nuclear ribonucleoprotein particle (snRNP)
